EMBL GEMs Desulfovibrio fairfieldensis CCUG 45958: NAD Metabolism
Organism: Desulfovibrio fairfieldensis CCUG 45958
6 reactions and 4 genes.
The model file names no subsystems; reactions are grouped by the subsystem or pathway that their identifiers have in BiGG, VMH, KEGG or MetaCyc, so a group may be only a fragment of its pathway.

- ATP + Deamino-NAD+ + L-Glutamine + H2O => AMP + L-Glutamate + H+ + Nicotinamide adenine dinucleotide + Diphosphate in the cytosol. Nicotinate-mononucleotide adenylyltransferase (EC 6.3.5.1), encoded by WP_062251425.1.
- H2O + NMN => Phosphate + N Ribosylnicotinamide C11H15N2O5 in the cytosol. Nicotinamide ribonucleotide phosphohydrolase (EC 3.1.3.5), encoded by WP_062251721.1 or WP_062254300.1.
- Phosphate + N Ribosylnicotinamide C11H15N2O5 <=> H+ + Nicotinamide + Alpha-D-Ribose 1-phosphate in the cytosol. Purine nucleoside phosphorylase (EC 2.4.2.1), encoded by WP_062251210.1.
- H+ + Nicotinate + Alpha-D-Ribose 1-phosphate => Phosphate + Nicotinate D-ribonucleoside in the cytosol. Nucleotide phosphatase (EC 2.4.2.1), encoded by WP_062251210.1.
- ATP + Nicotinate D-ribonucleoside => ADP + H+ + Nicotinate D-ribonucleotide in the cytosol. Nicotinate D-ribonucleotide synthase (ATP) (EC 2.7.1.173), encoded by WP_062251721.1.
- H2O + Nicotinate D-ribonucleotide => Phosphate + Nicotinate D-ribonucleoside in the cytosol. 5'-nucleotidase (EC 3.1.3.5), encoded by WP_062254300.1.

Genes: WP_062251425.1, WP_062251721.1, WP_062254300.1, WP_062251210.1